Organism: Desulfacinum infernum DSM 9756. Proteins placed by automatic annotation (unreviewed entries).

Member: lipid IVA 3-deoxy-D-manno-octulosonic acid transferase (EC 2.4.99.12). Genes: SAMN02745206_00019 (A0A1M4S8U0), SAMN02745206_02744 (A0A1M5EWV2)
  lipid IVA (E. coli) + CMP-3-deoxy-beta-D-manno-octulosonate = alpha-Kdo-(2->6)-lipid IVA (E. coli) + CMP + H(+) [RHEA:28066]

Pathway: LPS core biosynthesis (bacterial outer membrane biogenesis) in Desulfacinum infernum DSM 9756.
